Organism: Paenibacillus riograndensis. Proteins placed by automatic annotation (unreviewed entries).

Sub-pathway: dUMP from dCTP (dUTP route)
Step 2 of 2: dUTP diphosphatase (EC 3.6.1.23). Genes: dut (AMQ84_24940, A0A132TMF4)
  dUTP + H2O = dUMP + diphosphate + H(+) [RHEA:10248]

Pathway: dUMP biosynthesis (pyrimidine metabolism) in Paenibacillus riograndensis.
